Pathway: Ribosome - Nitratireductor mangrovi
KEGG pathway niy03010
Organism: Nitratireductor mangrovi (Prokaryotes > Bacteria > Alphaproteobacteria > Nitratireductor)
The steps and any description are KEGG's general ones. This genome's genes are matched to them by orthology.
Class: Genetic Information Processing > Translation

Genes
FQ775_14525: 16S ribosomal RNA [K01977]
FQ775_14510: 23S ribosomal RNA [K01980]
rrf (FQ775_14505): 5S ribosomal RNA [K01985]
rpsA (FQ775_06910): 30S ribosomal protein S1 [K02945]
rpsB (FQ775_20035): 30S ribosomal protein S2 [K02967]
rpsC (FQ775_04065): 30S ribosomal protein S3 [K02982]
rpsD (FQ775_03805): 30S ribosomal protein S4 [K02986]
rpsE (FQ775_04120): 30S ribosomal protein S5 [K02988]
rpsF (FQ775_11855): 30S ribosomal protein S6 [K02990]
rpsG (FQ775_19325): 30S ribosomal protein S7 [K02992]
rpsH (FQ775_04105): 30S ribosomal protein S8 [K02994]
rpsI (FQ775_11110): 30S ribosomal protein S9 [K02996]
rpsJ (FQ775_04030): 30S ribosomal protein S10 [K02946]
rpsK (FQ775_04150): 30S ribosomal protein S11 [K02948]
FQ775_19320: 30S ribosomal protein S12 [K02950]
rpsM (FQ775_04145): 30S ribosomal protein S13 [K02952]
rpsN (FQ775_04100): 30S ribosomal protein S14 [K02954]
rpsO (FQ775_13265): 30S ribosomal protein S15 [K02956]
rpsP (FQ775_16300): 30S ribosomal protein S16 [K02959]
rpsQ (FQ775_04080): 30S ribosomal protein S17 [K02961]
FQ775_11860: 30S ribosomal protein S18 [K02963]
rpsS (FQ775_04055): 30S ribosomal protein S19 [K02965]
rpsT (FQ775_13175): 30S ribosomal protein S20 [K02968]
FQ775_18230: 30S ribosomal protein S21 [K02970]
FQ775_23665: 30S ribosomal protein S21 [K02970]
rplA (FQ775_19285): 50S ribosomal protein L1 [K02863]
rplB (FQ775_04050): 50S ribosomal protein L2 [K02886]
rplC (FQ775_04035): 50S ribosomal protein L3 [K02906]
rplD (FQ775_04040): 50S ribosomal protein L4 [K02926]
rplE (FQ775_04095): 50S ribosomal protein L5 [K02931]
rplF (FQ775_04110): 50S ribosomal protein L6 [K02933]
rplI (FQ775_11865): 50S ribosomal protein L9 [K02939]
rplJ (FQ775_19290): 50S ribosomal protein L10 [K02864]
rplK (FQ775_19280): 50S ribosomal protein L11 [K02867]
rplL (FQ775_19295): 50S ribosomal protein L7/L12 [K02935]
rplM (FQ775_11105): 50S ribosomal protein L13 [K02871]
rplN (FQ775_04085): 50S ribosomal protein L14 [K02874]
FQ775_04130: 50S ribosomal protein L15 [K02876]
rplP (FQ775_04070): 50S ribosomal protein L16 [K02878]
rplQ (FQ775_04160): 50S ribosomal protein L17 [K02879]
rplR (FQ775_04115): 50S ribosomal protein L18 [K02881]
rplS (FQ775_06720): 50S ribosomal protein L19 [K02884]
rplT (FQ775_18130): 50S ribosomal protein L20 [K02887]
FQ775_05615: 50S ribosomal protein L21 [K02888]
rplV (FQ775_04060): 50S ribosomal protein L22 [K02890]
FQ775_04045: 50S ribosomal protein L23 [K02892]
rplX (FQ775_04090): 50S ribosomal protein L24 [K02895]
FQ775_17645: 50S ribosomal protein L25/general stress protein Ctc [K02897]
rpmA (FQ775_05620): 50S ribosomal protein L27 [K02899]
rpmB (FQ775_23050): 50S ribosomal protein L28 [K02902]
rpmC (FQ775_04075): 50S ribosomal protein L29 [K02904]
rpmD (FQ775_04125): 50S ribosomal protein L30 [K02907]
rpmE (FQ775_06145): 50S ribosomal protein L31 [K02909]
FQ775_06470: 50S ribosomal protein L32 [K02911]
rpmG (FQ775_20590): 50S ribosomal protein L33 [K02913]
rpmH (FQ775_12780): 50S ribosomal protein L34 [K02914]
rpmI (FQ775_18125): 50S ribosomal protein L35 [K02916]
rpmJ (FQ775_06360): 50S ribosomal protein L36 [K02919]
